Polyketide sugar unit biosynthesis - Chlamydomonas reinhardtii
KEGG pathway cre00523
Organism: Chlamydomonas reinhardtii (Eukaryotes > Plants > Green algae > Chlorophyceae)
Derived from the reference map by orthology, which does not show that the pathway is active here.
Class: Metabolism > Metabolism of terpenoids and polyketides

[Reactions]
  dTDP-glucose => dTDP-4-oxo-6-deoxy-D-glucose. dTDP-glucose <=> dTDP-4-oxo-6-deoxy-D-glucose + H2O (R06513, EC 4.2.1.46). Catalysed by dTDP-glucose 4,6-dehydratase: CHLRE_02g083800v5.
  dTDP-4-oxo-6-deoxy-D-glucose => dTDP-L-rhamnose. dTDP-L-rhamnose + NADP+ <=> dTDP-4-oxo-6-deoxy-D-glucose + NADPH + H+ (R08935, EC 1.1.1.-). Catalysed by 3,5-epimerase/4-reductase: CHLRE_09g387171v5.

[Compounds on the reference map, across all species]
D-Glucose 1-phosphate; dTDP-4-dehydro-beta-L-rhamnose; dTDP-glucose; dTDP-6-deoxy-beta-L-talose; dTDP-L-rhamnose; dTDP-4-amino-4,6-dideoxy-D-glucose; dTDP-D-glucuronate; dTDP-3,4-dioxo-2,6-dideoxy-D-glucose; dTDP-D-fucose; dTDP-4-dimethylamino-4,6-dideoxy-5-C-methyl-D-allose; dTDP-4-oxo-5-C-methyl-L-rhamnose; dTDP-4-amino-4,6-dideoxy-5-C-methyl-D-allose; dTDP-4-oxo-6-deoxy-D-glucose; dTDP-3-oxo-6-deoxy-D-glucose; dTDP-3-oxo-4,6-dideoxy-D-glucose; dTDP-3-amino-3,4,6-trideoxy-D-glucose; dTDP-D-desosamine; dTDP-6-deoxy-D-allose; dTDP-3-methyl-4-oxo-2,6-dideoxy-L-allose; dTDP-L-mycarose; Maltol; dTDP-L-megosamine; dTDP-L-olivose; dTDP-L-oleandrose; dTDP-4-oxo-2,6-dideoxy-D-glucose; dTDP-3-amino-3,6-dideoxy-D-glucose; dTDP-4-oxo-6-deoxy-D-allose; dTDP-4-oxo-2,6-dideoxy-L-mannose; dTDP-4-oxo-2,6-dideoxy-D-allose; dTDP-D-mycaminose; dTDP-3-amino-2,3,6-trideoxy-4-keto-D-glucose; dTDP-5-dimethyl-L-lyxose; dTDP-3-oxo-2,6-dideoxy-D-glucose; dTDP-2,6-dideoxy-D-kanosamine; dTDP-D-angolosamine; dTDP-4-oxo-2,3,6-trideoxy-D-glucose; dTDP-4-amino-2,3,4,6-tetradeoxy-D-glucose; dTDP-D-forosamine; dTDP-3-methyl-4-oxo-2,6-dideoxy-D-glucose; dTDP-3-amino-3,6-dideoxy-alpha-D-galactopyranose; dTDP-3-dimethylamino-3,6-dideoxy-alpha-D-galactopyranose; dTDP-3-dehydro-6-deoxy-alpha-D-galactopyranose; dTDP-3-acetamido-3,6-dideoxy-alpha-D-galactopyranose; dTDP-alpha-D-fucofuranose; dTDP-3-O-methyl-4-oxo-2,6-dideoxy-L-mannose; dTDP-3-N,N-dimethylamino-2,3,6-trideoxy-4-keto-D-glucose; dTDP-3-N,N-dimethylamino-4-oxo-2,3,6-trideoxy-L-allose; dTDP-4-hydroxyamino-4,6-dideoxy-alpha-D-glucose; dTDP-4-deoxy-4-thio-alpha-D-digitoxose; dTDP-3-O-methyl-beta-L-rhamnose; dTDP-4-oxo-alpha-D-xylose; dTDP-4-oxo-2-deoxy-alpha-D-pentos-2-ene; dTDP-4-oxo-2-deoxy-beta-L-xylose; dTDP-4-amino-2,4-dideoxy-beta-L-xylose; dTDP-4-methylamino-2,4-dideoxy-beta-L-xylose; dTDP-4-ethylamino-3-O-methyl-2,4-dideoxy-L-threo-pentopyranose; dTDP-3-methyl-4-oxo-alpha-D-ribopyranose; dTDP-madurosamine

[Related pathways]
  Amino sugar and nucleotide sugar metabolism

[References]
  Rawlings BJ. Type I polyketide biosynthesis in bacteria (Part A--erythromycin biosynthesis). Nat Prod Rep 18:190-227 (2001) doi:10.1039/b009329g
  Rawlings BJ. Type I polyketide biosynthesis in bacteria (part B). Nat Prod Rep 18:231-81 (2001) doi:10.1039/B100191O
  Wohlert S et al. Insights about the biosynthesis of the avermectin deoxysugar L-oleandrose through heterologous expression of Streptomyces avermitilis deoxysugar genes in Streptomyces lividans. Chem Biol 8:681-700 (2001) doi:10.1016/S1074-5521(01)00043-6
  Bate N et al. The mycarose-biosynthetic genes of Streptomyces fradiae, producer of tylosin. Microbiology 146 ( Pt 1):139-46 (2000) doi:10.1099/00221287-146-1-139
  Amann S et al. (Chemo)enzymatic synthesis of dTDP-activated 2,6-dideoxysugars as building blocks of polyketide antibiotics. Carbohydr Res 335:23-32 (2001) doi:10.1016/S0008-6215(01)00195-1
  Thibodeaux CJ et al. Unusual sugar biosynthesis and natural product glycodiversification. Nature 446:1008-16 (2007) doi:10.1038/nature05814
  Volchegursky Y et al. Biosynthesis of the anti-parasitic agent megalomicin: transformation of erythromycin to megalomicin in Saccharopolyspora erythraea. Mol Microbiol 37:752-62 (2000) doi:10.1046/j.1365-2958.2000.02059.x
  Mironov VA et al. Biogenesis and regulation of biosynthesis of erythromycins in Saccharopolyspora. Appl Biochem Microbiol 40:531-541 (2004) doi:10.1023/B:ABIM.0000046985.66328.7a
  Tello M et al. Characterisation of Streptomyces spheroides NovW and revision of its functional assignment to a dTDP-6-deoxy-D-xylo-4-hexulose 3-epimerase. Chem Commun (Camb) 1079-81 (2006) doi:10.1039/b515763c
  Takahashi H et al. Biosynthesis of TDP-l-mycarose: the specificity of a single enzyme governs the outcome of the pathway. J Am Chem Soc 127:9340-1 (2005) doi:10.1021/ja051409x
  Aguirrezabalaga I et al. Identification and expression of genes involved in biosynthesis of L-oleandrose and its intermediate L-olivose in the oleandomycin producer Streptomyces antibioticus. Antimicrob Agents Chemother 44:1266-75 (2000) doi:10.1128/AAC.44.5.1266-1275.2000
  Rodriguez L et al. Functional analysis of OleY L-oleandrosyl 3-O-methyltransferase of the oleandomycin biosynthetic pathway in Streptomyces antibioticus. J Bacteriol 183:5358-63 (2001) doi:10.1128/JB.183.18.5358-5363.2001
  Useglio M et al. TDP-L-megosamine biosynthesis pathway elucidation and megalomicin a production in Escherichia coli. Appl Environ Microbiol 76:3869-77 (2010) doi:10.1128/AEM.03083-09
  Liu W et al. Biosynthesis of the enediyne antitumor antibiotic C-1027. Science 297:1170-3 (2002) doi:10.1126/science.1072110
  Van Lanen SG et al. Characterization of the maduropeptin biosynthetic gene cluster from Actinomadura madurae ATCC 39144 supporting a unifying paradigm for enediyne biosynthesis. J Am Chem Soc 129:13082-94 (2007) doi:10.1021/ja073275o
  Gao Q et al. Deciphering indolocarbazole and enediyne aminodideoxypentose biosynthesis through comparative genomics: insights from the AT2433 biosynthetic locus. Chem Biol 13:733-43 (2006) doi:10.1016/j.chembiol.2006.05.009
  Simkhada D et al. Cloning and characterization of CalS7 from Micromonospora echinospora sp. calichensis as a glucose-1-phosphate nucleotidyltransferase. Biotechnol Lett 31:147-53 (2009) doi:10.1007/s10529-008-9844-9
  Singh S et al. A general NMR-based strategy for the in situ characterization of sugar-nucleotide-dependent biosynthetic pathways. Org Lett 16:3220-3 (2014) doi:10.1021/ol501241a
  Singh S et al. Structural and functional characterization of CalS11, a TDP-rhamnose 3'-O-methyltransferase involved in calicheamicin biosynthesis. ACS Chem Biol 8:1632-9 (2013) doi:10.1021/cb400068k
  Liang ZX. Complexity and simplicity in the biosynthesis of enediyne natural products. Nat Prod Rep 27:499-528 (2010) doi:10.1039/b908165h
  Singh S et al. Structural Characterization of CalS8, a TDP-alpha-D-Glucose Dehydrogenase Involved in Calicheamicin Aminodideoxypentose Biosynthesis. J Biol Chem 290:26249-58 (2015) doi:10.1074/jbc.M115.673459
  Peltier-Pain P et al. Characterization of Early Enzymes Involved in TDP-Aminodideoxypentose Biosynthesis en Route to Indolocarbazole AT2433. Chembiochem 16:2141-6 (2015) doi:10.1002/cbic.201500365
  Singh S et al. Structural characterization of AtmS13, a putative sugar aminotransferase involved in indolocarbazole AT2433 aminopentose biosynthesis. Proteins 83:1547-54 (2015) doi:10.1002/prot.24844
